CRISPR-Cas system in Schaalia meyeri W712

Genome GCF_001262055.1 (Actinomycetota); 7 of 46 orthologous groups present.

- Csm3, CRISPR-Cas system type III CSM-effector complex subunit Csm3, RAMP superfamily Cas7 group (COG1337): ADJ76_RS04915 (WP_050695041.1, 604 aa)
- Cas2, CRISPR/Cas system-associated endoribonuclease Cas2 (COG1343): ADJ76_RS04930 (WP_050695805.1, 93 aa)
- Cas10, CRISPR/Cas system-associated protein Cas10, large subunit of type III CRISPR-Cas systems, contains HD superfamily nuclease domain (COG1353): ADJ76_RS09295 (WP_050695039.1, 752 aa)
- Cas1, CRISPR-Cas system-associated integrase Cas1 (COG1518): ADJ76_RS04935 (WP_253953258.1, 592 aa), ADJ76_RS09115 (WP_074633348.1, 305 aa)
- Cas9, CRISPR-Cas system type-II protein Cas9 (COG3513): ADJ76_RS08575 (WP_050695651.1, 1138 aa)
- Cas6a, CRISPR/Cas system endoribonuclease Cas6, RAMP superfamily (COG5551): ADJ76_RS04895 (WP_082175868.1, 266 aa)
- Csx10gr5, CRISPR-Cas system type II-D effector complex subunit Csx10, RAMP superfamily Cas5 group (COG5950): ADJ76_RS04910 (WP_050695040.1, 671 aa)
Not found in this genome: Cas3 (COG1203), Csm5 (COG1332), Cmr4 (COG1336), Cmr1 (COG1367), Csm2 (COG1421), Cas4 (COG1468), Csx1 (COG1517), Csm4 (COG1567), Cas6 (COG1583), Cmr6 (COG1604), Cas5 (COG1688), Cmr3 (COG1769), Cas7 (COG1857), Cas3 (COG2254), Cmr5 (COG3337), Csa3 (COG3415), Cas7 (COG3649), Csm6 (COG4006), Cas4 (COG4343), Cas10d (COG5930), Cas12a (COG5931), Cas3f (COG5932), Cas5f (COG5933), Cas6e (COG5934), Cas6f (COG5935), Cas7f (COG5936), Cas8a4 (COG5937), Cas8b1 (COG5938), Cas8b2 (COG5939), Cas8b3 (COG5940), Cas8c (COG5941), Cas8e (COG5942), Cas8f (COG5943), Cas8g1 (COG5944), Csb1gr7 (COG5945), Csb5gr5 (COG5946), Csc1gr5 (COG5947), Csc2gr7 (COG5948), Cse2gr11 (COG5949)
